Phospholipid metabolism in Pelagerythrobacter marensis

Class: Lipid metabolism. Proteins placed by automatic annotation (unreviewed entries).

Member: acyl phosphate:glycerol-3-phosphate acyltransferase (EC 2.3.1.275). Genes: plsY (AM2010_1023, A0A0G3X916)
  an acyl phosphate + sn-glycerol 3-phosphate = a 1-acyl-sn-glycero-3-phosphate + phosphate [RHEA:34075]
Member: phosphate acyltransferase (EC 2.3.1.274). Genes: plsX (AM2010_1479, A0A0G3XAD7)
  a fatty acyl-[ACP] + phosphate = an acyl phosphate + holo-[ACP] [RHEA:42292]
